RNA biosynthesis > transcriptional regulation > transcription factor (GRAS)
Oryza sativa ssp. japonica, MapMan bin assignment (PLAZA 5.0)

Identifier: 15.5.12
Parent bin: RNA biosynthesis > transcriptional regulation

Genes assigned to this bin (50):
LOC107275472, LOC107275603, LOC107275640, LOC107275825, LOC107275984, LOC107276070, LOC107276448, LOC107276886, LOC107277439, LOC107277661, LOC107277847, LOC107277905, LOC107278653, LOC136351129, LOC4324850, LOC4325838, LOC4325922, LOC4327499, LOC4330230, LOC4330231, LOC4330327, LOC4331304, LOC4331920, LOC4333775, LOC4333860,
LOC4333948, LOC4335878, LOC4336617, LOC4336759, LOC4336820, LOC4339232, LOC4339687, LOC4343521, LOC4343637, LOC4343735, LOC4343753, LOC4343769, LOC4349638, LOC4349729, LOC4351217, LOC4351219, LOC4351222, LOC4351362, LOC4351577, LOC4352595, LOC9268651, LOC9269685, Os06g0211500, Os10g0551200, Os11g0500050
